Organism: Paramicrobacterium agarici. Proteins placed by automatic annotation (unreviewed entries).

Sub-pathway: (S)-tetrahydrodipicolinate from L-aspartate
Step 1 of 4: aspartate kinase (EC 2.7.2.4). Genes: ATJ78_1584 (A0A2A9DXK1)
  L-aspartate + ATP = 4-phospho-L-aspartate + ADP [RHEA:23776]
Step 2 of 4: aspartate-semialdehyde dehydrogenase (EC 1.2.1.11). Genes: asd (ATJ78_1585, A0A2A9DXJ4)
  L-aspartate 4-semialdehyde + phosphate + NADP(+) = 4-phospho-L-aspartate + NADPH + H(+) [RHEA:24284]
Step 3 of 4: 4-hydroxy-tetrahydrodipicolinate synthase (EC 4.3.3.7). Genes: dapA (ATJ78_1981, A0A2A9DXD6)
  L-aspartate 4-semialdehyde + pyruvate = (2S,4S)-4-hydroxy-2,3,4,5-tetrahydrodipicolinate + H2O + H(+) [RHEA:34171]

Sub-pathway: DL-2,6-diaminopimelate from (S)-tetrahydrodipicolinate
Step 1 of 1: diaminopimelate dehydrogenase (EC 1.4.1.16). Genes: ATJ78_0070 (A0A2A9DRF6)
  meso-2,6-diaminopimelate + NADP(+) + H2O = (S)-2-amino-6-oxoheptanedioate + NH4(+) + NADPH + H(+) [RHEA:13561]

Sub-pathway: LL-2,6-diaminopimelate from (S)-tetrahydrodipicolinate (succinylase route)
Step 1 of 3: 2,3,4,5-tetrahydropyridine-2,6-dicarboxylate N-succinyltransferase (EC 2.3.1.117). Genes: dapD (ATJ78_2643, A0A2A9DZV9)
  (S)-2,3,4,5-tetrahydrodipicolinate + succinyl-CoA + H2O = (S)-2-succinylamino-6-oxoheptanedioate + CoA [RHEA:17325]

Sub-pathway: DL-2,6-diaminopimelate from LL-2,6-diaminopimelate
Step 1 of 1: diaminopimelate epimerase (EC 5.1.1.7). Genes: dapF (ATJ78_1992, A0A2A9DW77)
  (2S,6S)-2,6-diaminopimelate = meso-2,6-diaminopimelate [RHEA:15393]

Sub-pathway: L-lysine from DL-2,6-diaminopimelate
Step 1 of 1: diaminopimelate decarboxylase (EC 4.1.1.20). Genes: lysA (ATJ78_1863, A0A2A9DW53)
  meso-2,6-diaminopimelate + H(+) = L-lysine + CO2 [RHEA:15101]

Pathway: L-lysine biosynthesis via DAP pathway (amino-acid biosynthesis) in Paramicrobacterium agarici.
